Taurine biosynthesis in Meloidogyne hapla

Class: Organosulfur biosynthesis. Proteins placed by automatic annotation (unreviewed entries).

Sub-pathway: hypotaurine from L-cysteine
Step 1 of 2: cysteine dioxygenase (EC 1.13.11.20). Genes: A0A1I8BXI1
  L-cysteine + O2 = 3-sulfino-L-alanine + H(+) [RHEA:20441]
